Solute transport > channels > MIP family > plasma membrane intrinsic protein (PIP)
Chenopodium quinoa, MapMan bin assignment (MapMan store resource 546)

Identifier: 24.3.1.2
Parent bin: Solute transport > channels > MIP family

Genes assigned to this bin (13):
- aur62004367-ra
- aur62010036-ra
- aur62010692-ra
- aur62012222-ra
- aur62013024-ra
- aur62017190-ra
- aur62022576-ra
- aur62022854-ra
- aur62024977-ra
- aur62037664-ra
- aur62039641-ra
- aur62040449-ra
- aur62042003-ra
